# RNA processing > RNA surveillance > exosome complex > EXO9 core complex > component CSL4

Organism: Setaria viridis
Source: MapMan bin assignment (PLAZA 5.0)

Genes assigned to this bin (1):
- LOC117841550 (uncharacterized LOC117841550)

Identifier: 16.4.1.1.8
Parent bin: RNA processing > RNA surveillance > exosome complex > EXO9 core complex
